# Carbon fixation in photosynthetic organisms - Aeromonas sanarellii
KEGG pathway asaa00710
Organism: Aeromonas sanarellii (Prokaryotes > Bacteria > other Gammaproteobacteria > Aeromonas)
Projected from a reference pathway through KEGG orthologs, so not all of it need apply to this organism.
Class: Metabolism > Energy metabolism

[CAM (Crassulacean acid metabolism), dark (module M00168, complete in this genome)]
(1) Phosphoenolpyruvate + CO2 => Oxaloacetate. Orthophosphate + Oxaloacetate <=> H2O + Phosphoenolpyruvate + CO2 (R00345, EC 4.1.1.31). Catalysed by phosphoenolpyruvate carboxylase: ppc (KXJ75_03310).
(2) Oxaloacetate => (S)-Malate. (S)-Malate + NAD+ <=> Oxaloacetate + NADH + H+ (R00342, EC 1.1.1.37). Catalysed by malate dehydrogenase: mdh (KXJ75_20945).

[Reductive pentose phosphate cycle (Calvin cycle) (module M00165, partly present)]
(1) CO2 + D-Ribulose 1,5-bisphosphate => 3-Phospho-D-glycerate. Reaction R00024. No gene is listed for this step.
(2) 3-Phospho-D-glycerate => 3-Phospho-D-glyceroyl phosphate. ATP + 3-Phospho-D-glycerate <=> ADP + 3-Phospho-D-glyceroyl phosphate (R01512, EC 2.7.2.3). Catalysed by phosphoglycerate kinase: KXJ75_03475.
(3) 3-Phospho-D-glyceroyl phosphate => D-Glyceraldehyde 3-phosphate. D-Glyceraldehyde 3-phosphate + Orthophosphate + NAD+ <=> 3-Phospho-D-glyceroyl phosphate + NADH + H+ (R01061, EC 1.2.1.12). Catalysed by glyceraldehyde 3-phosphate dehydrogenase (phosphorylating): KXJ75_05300, gap (KXJ75_20005).
(4) D-Glyceraldehyde 3-phosphate <=> Glycerone phosphate (R01015, EC 5.3.1.1). Catalysed by triosephosphate isomerase (TIM): tpiA (KXJ75_05540), tpiA (KXJ75_12725).
(5) D-Glyceraldehyde 3-phosphate + Glycerone phosphate => D-Fructose 1,6-bisphosphate. D-Fructose 1,6-bisphosphate <=> Glycerone phosphate + D-Glyceraldehyde 3-phosphate (R01068, EC 4.1.2.13). Catalysed by fructose-bisphosphate aldolase, class II: fbaA (KXJ75_03480).
(6) D-Fructose 1,6-bisphosphate => D-Fructose 6-phosphate. D-Fructose 1,6-bisphosphate + H2O <=> D-Fructose 6-phosphate + Orthophosphate (R00762, EC 3.1.3.11). Catalysed by fructose-1,6-bisphosphatase II: glpX (KXJ75_02075); fructose-1,6-bisphosphatase I: fbp (KXJ75_10740).
(7) D-Fructose 6-phosphate + D-Glyceraldehyde 3-phosphate <=> D-Erythrose 4-phosphate + D-Xylulose 5-phosphate (R01067, EC 2.2.1.1). Catalysed by transketolase: tkt (KXJ75_06615).
(8) D-Erythrose 4-phosphate + Glycerone phosphate => Sedoheptulose 1,7-bisphosphate. Sedoheptulose 1,7-bisphosphate <=> Glycerone phosphate + D-Erythrose 4-phosphate (R01829, EC 4.1.2.13). Catalysed by fructose-bisphosphate aldolase, class II: fbaA.
(9) From the product of step 7: D-Erythrose 4-phosphate + D-Fructose 6-phosphate => Sedoheptulose 7-phosphate + D-Glyceraldehyde 3-phosphate. Sedoheptulose 7-phosphate + D-Glyceraldehyde 3-phosphate <=> D-Erythrose 4-phosphate + D-Fructose 6-phosphate (R08575, EC 2.2.1.2). Catalysed by transaldolase: tal (KXJ75_06545).
(10) From the product of step 8: Sedoheptulose 1,7-bisphosphate => Sedoheptulose 7-phosphate. Reaction R01845. No gene is listed for this step.
(11) Sedoheptulose 7-phosphate + D-Glyceraldehyde 3-phosphate <=> D-Ribose 5-phosphate + D-Xylulose 5-phosphate (R01641, EC 2.2.1.1). Catalysed by transketolase: tkt.
(12) D-Ribose 5-phosphate <=> D-Ribulose 5-phosphate (R01056, EC 5.3.1.6). Catalysed by ribose 5-phosphate isomerase A: rpiA (KXJ75_14885).
(13) From the product of step 11: D-Xylulose 5-phosphate => D-Ribulose 5-phosphate. D-Ribulose 5-phosphate <=> D-Xylulose 5-phosphate (R01529, EC 5.1.3.1). Catalysed by ribulose-phosphate 3-epimerase: rpe (KXJ75_06075).
(14) D-Ribulose 5-phosphate => D-Ribulose 1,5-bisphosphate. ATP + D-Ribulose 5-phosphate <=> ADP + D-Ribulose 1,5-bisphosphate (R01523, EC 2.7.1.19). Catalysed by phosphoribulokinase: KXJ75_19075.

[Further reactions]
- Oxaloacetate => Phosphoenolpyruvate. ATP + Oxaloacetate <=> ADP + Phosphoenolpyruvate + CO2 (R00341, EC 4.1.1.49). Catalysed by phosphoenolpyruvate carboxykinase (ATP): pckA (KXJ75_03115).
- (S)-Malate <=> Pyruvate + CO2. (S)-Malate + NADP+ <=> Pyruvate + CO2 + NADPH + H+ (R00216, EC 1.1.1.40). Catalysed by malate dehydrogenase (oxaloacetate-decarboxylating)(NADP+): KXJ75_23490.

[Modules complete in this genome]
- CAM (Crassulacean acid metabolism), dark (M00168)
